Organism: Dysgonomonas HDW5A, genome GCF_011299555.1 (Bacteroidota); 1 of 1 orthologous groups of one pathway present.

- Eda, 2-keto-3-deoxy-6-phosphogluconate aldolase (COG0800; EC 4.1.2.14): G7050_RS02335 (WP_166110639.1, 224 aa), G7050_RS14810 (WP_166116807.1, 224 aa)

Pathway or system: Entner-Doudoroff pathway.
